Histidine metabolism in Granulicella tundricola MP5ACTX9
Subsystem of EMBL GEMs Granulicella tundricola MP5ACTX9, a genome-scale metabolic model of Granulicella tundricola MP5ACTX9. It holds 12 reactions and 12 genes.
The model file names no subsystems; reactions are grouped by the subsystem or pathway that their identifiers have in BiGG, VMH, KEGG or MetaCyc, so a group may be only a fragment of its pathway.

reaction | equation | compartment | EC | gene rule | PMID
ALLTAHr: Allantoate amidinohydrolase  reversible | Allantoate + H2O <=> (-)-Ureidoglycolate + Urea | cytosol | 3.5.3.4 | WP_013579530.1 | -
NFORGLUAH: N-Formyl-L-glutamate amidohydrolase | H2O + N-Formyl-L-glutamate => Formate + L-Glutamate + 2 H+ | cytosol | 3.5.1.68 | - | -
HSTPT: Histidinol-phosphate transaminase | L-Glutamate + 3-(Imidazol-4-yl)-2-oxopropyl phosphate => 2-Oxoglutarate + L-Histidinol phosphate | cytosol | 2.6.1.9 | WP_013581238.1 or WP_013581398.1 | -
HISTP: Histidinol-phosphatase | H2O + L-Histidinol phosphate => L-Histidinol + Phosphate | cytosol | 3.1.3.15 | WP_013580969.1 or WP_013581399.1 | -
HISTD: Histidinol dehydrogenase | H2O + L-Histidinol + 2 Nicotinamide adenine dinucleotide => 3 H+ + L-Histidine + 2 Nicotinamide adenine dinucleotide - reduced | cytosol | 1.1.1.23 | WP_013581397.1 | -
PRPPS: Phosphoribosylpyrophosphate synthetase | ATP + Alpha-D-Ribose 5-phosphate <=> AMP + H+ + 5-Phospho-alpha-D-ribose 1-diphosphate | cytosol | 2.7.6.1 | WP_049789185.1 | -
ATPPRT: ATP phosphoribosyltransferase | ATP + 5-Phospho-alpha-D-ribose 1-diphosphate => Diphosphate + 1-(5-Phosphoribosyl)-ATP | cytosol | 2.4.2.17 | WP_013581396.1 | -
PRATPP: Phosphoribosyl-ATP pyrophosphatase | H2O + 1-(5-Phosphoribosyl)-ATP => H+ + Diphosphate + 1-(5-Phosphoribosyl)-AMP | cytosol | 3.6.1.31 | WP_013581395.1 | -
PRAMPC: Phosphoribosyl-AMP cyclohydrolase | H2O + 1-(5-Phosphoribosyl)-AMP => 1-(5-Phosphoribosyl)-5-[(5-phosphoribosylamino)methylideneamino]imidazole-4-carboxamide | cytosol | 3.5.4.19 | WP_013581395.1 | -
PRMICI: 1-(5-phosphoribosyl)-5-[(5-phosphoribosylamino)methylideneamino)imidazole-4-carboxamide isomerase | 1-(5-Phosphoribosyl)-5-[(5-phosphoribosylamino)methylideneamino]imidazole-4-carboxamide <=> 5-[(5-phospho-1-deoxyribulos-1-ylamino)methylideneamino]-1-(5-phosphoribosyl)imidazole-4-carboxamide | cytosol | 5.3.1.16 | WP_013581403.1 | -
IG3PS: Imidazole-glycerol-3-phosphate synthase | L-Glutamine + 5-[(5-phospho-1-deoxyribulos-1-ylamino)methylideneamino]-1-(5-phosphoribosyl)imidazole-4-carboxamide => 5-Amino-1-(5-Phospho-D-ribosyl)imidazole-4-carboxamide + D-erythro-1-(Imidazol-4-yl)glycerol 3-phosphate + L-Glutamate + H+ | cytosol | 4.1.3.- | WP_013581400.1 or WP_013581402.1 | -
IGPDH: Imidazoleglycerol-phosphate dehydratase | D-erythro-1-(Imidazol-4-yl)glycerol 3-phosphate => H2O + 3-(Imidazol-4-yl)-2-oxopropyl phosphate | cytosol | 4.2.1.19 | WP_013581399.1 | -